Vitamin A1 and A5/X pathways
Organism: Sus scrofa. WikiPathways WP5397.
This pathway was inferred from Homo sapiens pathway WP5397.gpml (WP5397_r135005) with a 83.0% conversion rate.
Classified as: vitamin A and metabolites signaling pathway; metabolic pathway of cofactors, vitamins, nutrients; retinol metabolic pathway

Vitamin A5/X pathway which shows how our food results in precursors from which Vitamin A5/X (9CBC, 9CDHBC, 9CDHROL-ES and 9CDKHROL) is metabolized which is converted into Vitamin A5/X acid (9CDHRA) which binds to RXR.

Steps of the pathway (the order is not curated; it follows the arrows of the diagram):
1. Diet is converted to ATROL-ES
2. Diet is converted to 9CBC
3. Diet is converted to 9CDHROL-ES
4. Diet is converted to ATROL
5. Diet is converted to ATBC
6. ATROL-ES <=> ATROL
7. ATROL is converted to ATRA (multistep)
8. ATRA binds (RARA, RARb, RARG)
9. (RARA, RARb, RARG) leads to [Vitamin A1-activity] [nucleus]
10. 9CBC is converted to 9CDHBC (PMID 33809241)
11. 9CBC is converted to ATRA
12. 9CBC is converted to ATRAL
13. 9CDHBC is converted to 9CDHROL (Multistep; PMID 33809241)
14. 9CDHBC is converted to ATRA
15. 9CDHBC is converted to ATRAL
16. 9CDHBC is converted to 9CDHRA (Multistep; PMID 33809241)
17. 9CDHROL is converted to 9CDHRA (Multistep; PMID 33809241)
18. 9CDHRA <=> 9CDHRA-ES
19. 9CDHRA binds (RXRA, RXRB, RXRG) (PMID 33809241, 26030625)
20. (RXRA, RXRB, RXRG) leads to [Vitamin A5/X-activity] [nucleus]
21. 9CDHROL-ES <=> 9CDHROL
22. ATBC is converted to ATROL (multistep)
23. ATBC is converted to ATRA
24. ATBC is converted to ATRAL

Gene products (6): RXRA, RXRB, RXRG, RARA, RARB, RARG

Small molecules: ATBC (Wikidata Q306135), 9CDHROL-ES (Wikidata Q120868159), 9CDHROL (Wikidata Q120868469), 9CBC (Wikidata Q27135678), 9CDHBC (Wikidata Q120868409), 9CDHRA (Wikidata Q120868444), 9CDHRA-ES (Wikidata Q120868227), ATRA (PubChem-compound 444795), ATRAL (PubChem-compound 638015), ATROL (PubChem-compound 445354), ATROL-ES (Wikidata Q120868257)

Linked pathways: See also: Vitamin A and carotenoid metabolism; Vitamin A5/X-activity; Vitamin A1-activity
Diagram labels: Vitamin A5/Xs; Vitamin A1
Notes on components:
- ATBC: provitamin A1
- 9CDHRA: vitamin A5/X acid
- 9CDHRA: Both R and S forms bind, but R better. The R stereoisomer is patented
- ATRA: vitamin A1 acid
- ATRAL: vitamin A1 aldehyde
Literature for components:
- 9CDHROL-ES: PMID 33809241
- 9CDHRA: PMID 26030625
References:
- Rühl R et al. (2015) 9-cis-13,14-Dihydroretinoic Acid Is an Endogenous Retinoid Acting as RXR Ligand in Mice. PLoS Genet. PMID 26030625
- de Lera, A.R. et al. (2016) An Endogenous Mammalian Retinoid X Receptor Ligand, At Last! ChemMedChem. DOI 10.1002/cmdc.201600105
- Krężel W et al. (2021) Vitamin A5/X, a New Food to Lipid Hormone Concept for a Nutritional Ligand to Control RXR-Mediated Signaling. Nutrients. PMID 33809241